Alpha-ribazole biosynthesis in Clostridium muellerianum

Class: Nucleoside biosynthesis. Proteins placed by automatic annotation (unreviewed entries).

Sub-pathway: alpha-ribazole from 5,6-dimethylbenzimidazole
Step 1 of 2: nicotinate-nucleotide--dimethylbenzimidazole phosphoribosyltransferase (EC 2.4.2.21). Genes: cobT (HBE96_18790, A0A7Y0EJK6)
  5,6-dimethylbenzimidazole + nicotinate beta-D-ribonucleotide = alpha-ribazole 5'-phosphate + nicotinate + H(+) [RHEA:11196]
